Prupe.5G193900 targets
Prunus persica, PlantRegMap

Method: promoter scan with the factor's binding motif, no further support

Genes with the motif in their promoter (625):
Prupe.1G006800 Prupe.1G008500 Prupe.1G024900 Prupe.1G031500 Prupe.1G034500 Prupe.1G037700 Prupe.1G037900 Prupe.1G042000 Prupe.1G047100 Prupe.1G050100 Prupe.1G061400 Prupe.1G069300 Prupe.1G070500 Prupe.1G081000 Prupe.1G085600 Prupe.1G117500 Prupe.1G126300 Prupe.1G128000 Prupe.1G135200 Prupe.1G136700 Prupe.1G138100 Prupe.1G140200 Prupe.1G141000 Prupe.1G145800 Prupe.1G149600
Prupe.1G150500 Prupe.1G150600 Prupe.1G153100 Prupe.1G170000 Prupe.1G180700 Prupe.1G185800 Prupe.1G203000 Prupe.1G209100 Prupe.1G216900 Prupe.1G217000 Prupe.1G221200 Prupe.1G223700 Prupe.1G225800 Prupe.1G232100 Prupe.1G248100 Prupe.1G254300 Prupe.1G255000 Prupe.1G255300 Prupe.1G259500 Prupe.1G261400 Prupe.1G266100 Prupe.1G267600 Prupe.1G268700 Prupe.1G269300 Prupe.1G276000
Prupe.1G279400 Prupe.1G280100 Prupe.1G283400 Prupe.1G288900 Prupe.1G291000 Prupe.1G303700 Prupe.1G306100 Prupe.1G312200 Prupe.1G312600 Prupe.1G317600 Prupe.1G320700 Prupe.1G320800 Prupe.1G321300 Prupe.1G324100 Prupe.1G329000 Prupe.1G329600 Prupe.1G331100 Prupe.1G344800 Prupe.1G347000 Prupe.1G356300 Prupe.1G364700 Prupe.1G370700 Prupe.1G370800 Prupe.1G373700 Prupe.1G379300
Prupe.1G381300 Prupe.1G383200 Prupe.1G389400 Prupe.1G391900 Prupe.1G393300 Prupe.1G396500 Prupe.1G401000 Prupe.1G406500 Prupe.1G408000 Prupe.1G414100 Prupe.1G418700 Prupe.1G427100 Prupe.1G429000 Prupe.1G430400 Prupe.1G430600 Prupe.1G435600 Prupe.1G444900 Prupe.1G446700 Prupe.1G449300 Prupe.1G449400 Prupe.1G454100 Prupe.1G458900 Prupe.1G459000 Prupe.1G462800 Prupe.1G464000
Prupe.1G465200 Prupe.1G471100 Prupe.1G474000 Prupe.1G481400 Prupe.1G482800 Prupe.1G486200 Prupe.1G488900 Prupe.1G494600 Prupe.1G495700 Prupe.1G499800 Prupe.1G502000 Prupe.1G504100 Prupe.1G512200 Prupe.1G513900 Prupe.1G515200 Prupe.1G524000 Prupe.1G524100 Prupe.1G524600 Prupe.1G543500 Prupe.1G544500 Prupe.1G544900 Prupe.1G546900 Prupe.1G555100 Prupe.1G575500 Prupe.1G576000
Prupe.1G584100 Prupe.2G002300 Prupe.2G003700 Prupe.2G006000 Prupe.2G006600 Prupe.2G015300 Prupe.2G018400 Prupe.2G020100 Prupe.2G023600 Prupe.2G024400 Prupe.2G025100 Prupe.2G032100 Prupe.2G034200 Prupe.2G036200 Prupe.2G043400 Prupe.2G044600 Prupe.2G045400 Prupe.2G046500 Prupe.2G046900 Prupe.2G048600 Prupe.2G051700 Prupe.2G055700 Prupe.2G056100 Prupe.2G056700 Prupe.2G060400
Prupe.2G062100 Prupe.2G062200 Prupe.2G062300 Prupe.2G064600 Prupe.2G067800 Prupe.2G068800 Prupe.2G071300 Prupe.2G075200 Prupe.2G082000 Prupe.2G084700 Prupe.2G097400 Prupe.2G099500 Prupe.2G101900 Prupe.2G113100 Prupe.2G115600 Prupe.2G117900 Prupe.2G123700 Prupe.2G125500 Prupe.2G126300 Prupe.2G127200 Prupe.2G149500 Prupe.2G158700 Prupe.2G160500 Prupe.2G164400 Prupe.2G174000
Prupe.2G174900 Prupe.2G183100 Prupe.2G189300 Prupe.2G204000 Prupe.2G208500 Prupe.2G224400 Prupe.2G227200 Prupe.2G228500 Prupe.2G235800 Prupe.2G238700 Prupe.2G244300 Prupe.2G248400 Prupe.2G258000 Prupe.2G260500 Prupe.2G261300 Prupe.2G264900 Prupe.2G266800 Prupe.2G275400 Prupe.2G279200 Prupe.2G280600 Prupe.2G280700 Prupe.2G283400 Prupe.2G295200 Prupe.2G299100 Prupe.2G302300
Prupe.2G304700 Prupe.2G309500 Prupe.2G315900 Prupe.2G318700 Prupe.2G323100 Prupe.2G325900 Prupe.2G326900 Prupe.2G327500 Prupe.3G003000 Prupe.3G003900 Prupe.3G005900 Prupe.3G011600 Prupe.3G013100 Prupe.3G015400 Prupe.3G018100 Prupe.3G023600 Prupe.3G027800 Prupe.3G028400 Prupe.3G028800 Prupe.3G030200 Prupe.3G031000 Prupe.3G034200 Prupe.3G037900 Prupe.3G041100 Prupe.3G041200
Prupe.3G044500 Prupe.3G045500 Prupe.3G047000 Prupe.3G055000 Prupe.3G056500 Prupe.3G059500 Prupe.3G065000 Prupe.3G065500 Prupe.3G079700 Prupe.3G080200 Prupe.3G080300 Prupe.3G085800 Prupe.3G087500 Prupe.3G089400 Prupe.3G090700 Prupe.3G091900 Prupe.3G095200 Prupe.3G096200 Prupe.3G099000 Prupe.3G099100 Prupe.3G108500 Prupe.3G115100 Prupe.3G119500 Prupe.3G121600 Prupe.3G124600
Prupe.3G126000 Prupe.3G126100 Prupe.3G126200 Prupe.3G127300 Prupe.3G128200 Prupe.3G128400 Prupe.3G128700 Prupe.3G135800 Prupe.3G138400 Prupe.3G140000 Prupe.3G140500 Prupe.3G142800 Prupe.3G143600 Prupe.3G147600 Prupe.3G149200 Prupe.3G160600 Prupe.3G166300 Prupe.3G179000 Prupe.3G179900 Prupe.3G180000 Prupe.3G180500 Prupe.3G180800 Prupe.3G189700 Prupe.3G192200 Prupe.3G193400
Prupe.3G195300 Prupe.3G196700 Prupe.3G197900 Prupe.3G199900 Prupe.3G202500 Prupe.3G208000 Prupe.3G213700 Prupe.3G222000 Prupe.3G229200 Prupe.3G237400 Prupe.3G268700 Prupe.3G272700 Prupe.3G284800 Prupe.3G285900 Prupe.3G286500 Prupe.3G297100 Prupe.3G297500 Prupe.3G297700 Prupe.3G301200 Prupe.3G314400 Prupe.4G007600 Prupe.4G012900 Prupe.4G015800 Prupe.4G019000 Prupe.4G035700
Prupe.4G037100 Prupe.4G037600 Prupe.4G040100 Prupe.4G049200 Prupe.4G050300 Prupe.4G064700 Prupe.4G074100 Prupe.4G075900 Prupe.4G080500 Prupe.4G080600 Prupe.4G082400 Prupe.4G089100 Prupe.4G091100 Prupe.4G096300 Prupe.4G098900 Prupe.4G101900 Prupe.4G104400 Prupe.4G108000 Prupe.4G110800 Prupe.4G112100 Prupe.4G117600 Prupe.4G117800 Prupe.4G121400 Prupe.4G121600 Prupe.4G134300
Prupe.4G139000 Prupe.4G141800 Prupe.4G150200 Prupe.4G154900 Prupe.4G159000 Prupe.4G161900 Prupe.4G164400 Prupe.4G171400 Prupe.4G181700 Prupe.4G184000 Prupe.4G190100 Prupe.4G193800 Prupe.4G196200 Prupe.4G205300 Prupe.4G209200 Prupe.4G209700 Prupe.4G212700 Prupe.4G222900 Prupe.4G226500 Prupe.4G226600 Prupe.4G233200 Prupe.4G233600 Prupe.4G234200 Prupe.4G237500 Prupe.4G237800
Prupe.4G240600 Prupe.4G245100 Prupe.4G257000 Prupe.4G257300 Prupe.4G261700 Prupe.4G262900 Prupe.4G265600 Prupe.4G275100 Prupe.4G278000 Prupe.4G278800 Prupe.4G282200 Prupe.4G284900 Prupe.4G285600 Prupe.4G287400 Prupe.5G003200 Prupe.5G009700 Prupe.5G021800 Prupe.5G027000 Prupe.5G027500 Prupe.5G035600 Prupe.5G042900 Prupe.5G047900 Prupe.5G048400 Prupe.5G051900 Prupe.5G052400
Prupe.5G063800 Prupe.5G074600 Prupe.5G077300 Prupe.5G084600 Prupe.5G090400 Prupe.5G090700 Prupe.5G091500 Prupe.5G092700 Prupe.5G093800 Prupe.5G098500 Prupe.5G106100 Prupe.5G114600 Prupe.5G128600 Prupe.5G133500 Prupe.5G137000 Prupe.5G139600 Prupe.5G151000 Prupe.5G156800 Prupe.5G158000 Prupe.5G169700 Prupe.5G170100 Prupe.5G171800 Prupe.5G175000 Prupe.5G175200 Prupe.5G176100
Prupe.5G193900 Prupe.5G196400 Prupe.5G196500 Prupe.5G196700 Prupe.5G200100 Prupe.5G202100 Prupe.5G209900 Prupe.5G211500 Prupe.5G222900 Prupe.5G227400 Prupe.5G227500 Prupe.5G229200 Prupe.5G239800 Prupe.6G000300 Prupe.6G000400 Prupe.6G001300 Prupe.6G021000 Prupe.6G023400 Prupe.6G029600 Prupe.6G031700 Prupe.6G035500 Prupe.6G038000 Prupe.6G039100 Prupe.6G040300 Prupe.6G045900
Prupe.6G046500 Prupe.6G048300 Prupe.6G049400 Prupe.6G050200 Prupe.6G057900 Prupe.6G061600 Prupe.6G072400 Prupe.6G075600 Prupe.6G076500 Prupe.6G077900 Prupe.6G080600 Prupe.6G081800 Prupe.6G083000 Prupe.6G086700 Prupe.6G087100 Prupe.6G087500 Prupe.6G090300 Prupe.6G096800 Prupe.6G106900 Prupe.6G109500 Prupe.6G113000 Prupe.6G114900 Prupe.6G118100 Prupe.6G118600 Prupe.6G119900
Prupe.6G123500 Prupe.6G124500 Prupe.6G136200 Prupe.6G148500 Prupe.6G156300 Prupe.6G161600 Prupe.6G161800 Prupe.6G162300 Prupe.6G162400 Prupe.6G166800 Prupe.6G167600 Prupe.6G169500 Prupe.6G176700 Prupe.6G182000 Prupe.6G186900 Prupe.6G191700 Prupe.6G193800 Prupe.6G197000 Prupe.6G201000 Prupe.6G217500 Prupe.6G217800 Prupe.6G224300 Prupe.6G224400 Prupe.6G228300 Prupe.6G233100
Prupe.6G234000 Prupe.6G238600 Prupe.6G240100 Prupe.6G240200 Prupe.6G244200 Prupe.6G248700 Prupe.6G258600 Prupe.6G261800 Prupe.6G268100 Prupe.6G269000 Prupe.6G273100 Prupe.6G279300 Prupe.6G295200 Prupe.6G295900 Prupe.6G296500 Prupe.6G296900 Prupe.6G298900 Prupe.6G300200 Prupe.6G300300 Prupe.6G302300 Prupe.6G304400 Prupe.6G310500 Prupe.6G313700 Prupe.6G317000 Prupe.6G326600
Prupe.6G329000 Prupe.6G330100 Prupe.6G330200 Prupe.6G341400 Prupe.6G343600 Prupe.6G350100 Prupe.6G351900 Prupe.6G353000 Prupe.6G355700 Prupe.7G003400 Prupe.7G005100 Prupe.7G006200 Prupe.7G007000 Prupe.7G007900 Prupe.7G009500 Prupe.7G009800 Prupe.7G018100 Prupe.7G020800 Prupe.7G023200 Prupe.7G026500 Prupe.7G036600 Prupe.7G039900 Prupe.7G041800 Prupe.7G046600 Prupe.7G054500
Prupe.7G057800 Prupe.7G057900 Prupe.7G058300 Prupe.7G058700 Prupe.7G067300 Prupe.7G068100 Prupe.7G074700 Prupe.7G075400 Prupe.7G089700 Prupe.7G095000 Prupe.7G107800 Prupe.7G108500 Prupe.7G109700 Prupe.7G116500 Prupe.7G117300 Prupe.7G118300 Prupe.7G123600 Prupe.7G133100 Prupe.7G143500 Prupe.7G145200 Prupe.7G145400 Prupe.7G147400 Prupe.7G155600 Prupe.7G165700 Prupe.7G166800
Prupe.7G171100 Prupe.7G179100 Prupe.7G187200 Prupe.7G208600 Prupe.7G212000 Prupe.7G212900 Prupe.7G217400 Prupe.7G225600 Prupe.7G229800 Prupe.7G232000 Prupe.7G248100 Prupe.7G250200 Prupe.7G256500 Prupe.7G263900 Prupe.7G267100 Prupe.7G268100 Prupe.7G269200 Prupe.8G000500 Prupe.8G004000 Prupe.8G007200 Prupe.8G023500 Prupe.8G023700 Prupe.8G031600 Prupe.8G032200 Prupe.8G034300
Prupe.8G039000 Prupe.8G042000 Prupe.8G044100 Prupe.8G046000 Prupe.8G049900 Prupe.8G053400 Prupe.8G058800 Prupe.8G061700 Prupe.8G072500 Prupe.8G079300 Prupe.8G079400 Prupe.8G079900 Prupe.8G080200 Prupe.8G086100 Prupe.8G092100 Prupe.8G095800 Prupe.8G099200 Prupe.8G101400 Prupe.8G102500 Prupe.8G106000 Prupe.8G106200 Prupe.8G107200 Prupe.8G108300 Prupe.8G119800 Prupe.8G122600
Prupe.8G122800 Prupe.8G127000 Prupe.8G127500 Prupe.8G140300 Prupe.8G142400 Prupe.8G148800 Prupe.8G175500 Prupe.8G178400 Prupe.8G190400 Prupe.8G198000 Prupe.8G199400 Prupe.8G200600 Prupe.8G206000 Prupe.8G230300 Prupe.8G235900 Prupe.8G236500 Prupe.8G242100 Prupe.8G246900 Prupe.8G248900 Prupe.8G250300 Prupe.8G251000 Prupe.8G252100 Prupe.8G252300 Prupe.8G255000 Prupe.8G258500
